Organism: Acer truncatum
Source: MapMan bin assignment (PLAZA 5.0)

Genes assigned to this bin (1):
- Atru.chr8.1287

MapMan bin: Secondary metabolism > terpenoids > carotenoid biosynthesis > carotenes > carotenoid isomerase (CrtISO)
Identifier: 9.1.6.1.7
Parent bin: Secondary metabolism > terpenoids > carotenoid biosynthesis > carotenes
